L-isoleucine biosynthesis in Erythrobacter aureus

Class: Amino-acid biosynthesis. Proteins placed by automatic annotation (unreviewed entries).

Sub-pathway: L-isoleucine from 2-oxobutanoate
Step 1 of 4: acetolactate synthase (EC 2.2.1.6). Genes: DVR09_09215 (A0A345YEY1), ilvB (DVR09_09225, A0A345YEY3)
  2 pyruvate + H(+) = (2S)-2-acetolactate + CO2 [RHEA:25249]
Step 2 of 4: ketol-acid reductoisomerase (NADP(+)) (EC 1.1.1.86); ketol-acid reductoisomerase [NAD(P)(+)] (EC 1.1.1.383). Genes: ilvC (DVR09_09210, A0A345YI15)
  (2R)-2,3-dihydroxy-3-methylbutanoate + NADP(+) = (2S)-2-acetolactate + NADPH + H(+) [RHEA:22068]
  (2R,3R)-2,3-dihydroxy-3-methylpentanoate + NADP(+) = (S)-2-ethyl-2-hydroxy-3-oxobutanoate + NADPH + H(+) [RHEA:13493]
Step 3 of 4: dihydroxy-acid dehydratase (EC 4.2.1.9). Genes: ilvD (DVR09_10505, A0A345YFK0)
  (2R)-2,3-dihydroxy-3-methylbutanoate = 3-methyl-2-oxobutanoate + H2O [RHEA:24809]
  (2R,3R)-2,3-dihydroxy-3-methylpentanoate = (S)-3-methyl-2-oxopentanoate + H2O [RHEA:27694]
Step 4 of 4: branched-chain-amino-acid transaminase (EC 2.6.1.42). Genes: DVR09_08210 (A0A345YEH0)
  L-leucine + 2-oxoglutarate = 4-methyl-2-oxopentanoate + L-glutamate [RHEA:18321]
  L-isoleucine + 2-oxoglutarate = (S)-3-methyl-2-oxopentanoate + L-glutamate [RHEA:24801]
  L-valine + 2-oxoglutarate = 3-methyl-2-oxobutanoate + L-glutamate [RHEA:24813]
